EMBL GEMs Lactobacillus hordei DSM 19519: Amino acids and related molecules
Organism: Lactobacillus hordei DSM 19519
15 reactions and 12 genes.
The model file names no subsystems; reactions are grouped by the subsystem or pathway that their identifiers have in BiGG, VMH, KEGG or MetaCyc, so a group may be only a fragment of its pathway.

reaction | equation | compartment | EC | gene rule | PMID
Tetrahydrodipicolinate acetyltransferase | Acetyl-CoA + H2O + 2,3,4,5-Tetrahydrodipicolinate => CoA + N Acetyl L 2 amino 6 oxopimelate | cytosol | 2.3.1.-, 2.3.1.89 | dapD [WP_057870392_1] | -
Acetyl L L diaminopimelate aminotransferase | L-Glutamate + N Acetyl L 2 amino 6 oxopimelate => 2-Oxoglutarate + N6 Acetyl LL 2 6 diaminopimelate | cytosol | - | G6O70_RS05000 [WP_057869750_1] | -
N6 acetyl LL 2 6 diaminoheptanedioate amidohydrolase | H2O + N6 Acetyl LL 2 6 diaminopimelate <=> LL-2,6-Diaminoheptanedioate + Acetate | cytosol | - | G6O70_RS10465 [WP_057870391_1] | -
Dihydroxy acid dehydratase  2 3 dihydroxy 3 methylpentanoate | (R)-2,3-Dihydroxy-3-methylpentanoate => H2O + R 2 Oxo 3 methylpentanoate | cytosol | - | - | -
Isoleucine dehydrogenase | H2O + L-Isoleucine + NAD+ <=> H+ + NADH + Ammonium + R 2 Oxo 3 methylpentanoate | cytosol | 1.4.1.20, 1.4.1.9 | - | -
Imidazole glycerol 3 phosphate synthase | L-Glutamine + 5-[(5-phospho-1-deoxyribulos-1-ylamino)methylideneamino]-1-(5-phosphoribosyl)imidazole-4-carboxamide => 5-Amino-1-(5-Phospho-D-ribosyl)imidazole-4-carboxamide + D-erythro-1-(Imidazol-4-yl)glycerol 3-phosphate + L-Glutamate + 2 H+ | cytosol | 2.4.2.-, 4.1.3.-, 4.3.2. | hisF [WP_057870312_1] | -
Histidinol phosphate transaminase | L-Glutamate + 3-(Imidazol-4-yl)-2-oxopropyl phosphate => 2-Oxoglutarate + H+ + L-Histidinol phosphate | cytosol | 2.6.1.9 | hisH [WP_057870310_1] or hisC [WP_057870315_1] | -
Ornithine transacetylase | N2-Acetyl-L-ornithine + L-Glutamate <=> N-Acetyl-L-glutamate + L Ornithine | cytosol | 2.3.1.35 | argJ [WP_057869258_1] | -
Ornithine carbamoyltransferase | Carbamoyl phosphate + L Ornithine <=> L-Citrulline + H+ + Phosphate | cytosol | 2.1.3.3 | - | -
Phosphoribosyl AMP cyclohydrolase | H+ + H2O + 1-(5-Phosphoribosyl)-AMP => 1-(5-Phosphoribosyl)-5-[(5-phosphoribosylamino)methylideneamino]imidazole-4-carboxamide | cytosol | 3.5.4.19 | hisI [WP_057870313_1] | -
O succinylhomoserine lyase  methanethiol | O-Succinyl-L-homoserine + Methanethiol => H+ + L-Methionine + Succinate | cytosol | 4.2.99.9 | WP_083481904.1 | -
L methionine S oxide reductase  H2O2 | Hydrogen peroxide + L-Methionine => H2O + L Methionine S oxide | cytosol | - | msrA [WP_057868468_1] | -
L methionine S oxide reductase  trdrd | Reduced thioredoxin + L Methionine S oxide => H2O + L-Methionine + Oxidized thioredoxin | cytosol | 1.8.4.13, 1.8.4.14 | msrA [WP_057868468_1] | -
Tryptophanase  L cysteine | L-Cysteine + H2O => H+ + Hydrogen sulfide + Ammonium + Pyruvate | cytosol | 4.4.1.1, 4.4.1.28, 4.4.1.8 | G6O70_RS08575 [WP_057868455_1] | -
2 keto 4 methylthiobutyrate transamination | L-Aspartate + 2-keto-4-methylthiobutyrate => L-Methionine + Oxaloacetate | cytosol | - | G6O70_RS04400 [WP_057868670_1] | -

Genes: G6O70_RS10465, dapD, G6O70_RS05000, hisH, hisC, hisF, msrA, argJ, hisI, WP_083481904.1, G6O70_RS08575, G6O70_RS04400